Organism: Populus trichocarpa
Source: PlantGSEA

Genes (1):
Potri.001G026300

Gene list: KEGG_URIDINE_MONOPHOSPHATE_SYNTHETASE
uridine monophosphate synthetase
